Sucrose metabolism in Sutcliffiella cohnii

Class: Glycan biosynthesis. Proteins placed by automatic annotation (unreviewed entries).

Other members. Genes: BC6307_05690 (A0A223KN99)
